Organism: Arminella tubonensis. Proteins placed by automatic annotation (unreviewed entries).

Other members. Genes: CPY51_04975 (A0A2W4CZ26)

Pathway: purine nucleoside salvage (purine metabolism) in Arminella tubonensis.
